Organism: Alteracholeplasma palmae J233. Proteins placed by automatic annotation (unreviewed entries).

Sub-pathway: AMP from IMP
Step 1 of 2: adenylosuccinate synthase (EC 6.3.4.4). Genes: purA (BN85403600, U4KK75)
  IMP + L-aspartate + GTP = N(6)-(1,2-dicarboxyethyl)-AMP + GDP + phosphate + 2 H(+) [RHEA:15753]
Step 2 of 2: adenylosuccinate lyase (EC 4.3.2.2). Genes: purB (BN85403580, U4KP13)
  (2S)-2-[5-amino-1-(5-phospho-beta-D-ribosyl)imidazole-4-carboxamido]succinate = 5-amino-1-(5-phospho-beta-D-ribosyl)imidazole-4-carboxamide + fumarate [RHEA:23920]
  N(6)-(1,2-dicarboxyethyl)-AMP = fumarate + AMP [RHEA:16853]

Pathway: AMP biosynthesis via de novo pathway (purine metabolism) in Alteracholeplasma palmae J233.
